EMBL GEMs Sphingobium faniae CGMCC 1 7749: Nitrogen metabolism
Organism: Sphingobium faniae CGMCC 1 7749
10 reactions and 9 genes.
The model file names no subsystems; reactions are grouped by the subsystem or pathway that their identifiers have in BiGG, VMH, KEGG or MetaCyc, so a group may be only a fragment of its pathway.

1. Allantoinase (ALLTN), EC 3.5.2.5
   Allantoin + H2O => Allantoate + H+  (cytosol)
   Genes: WP_092953817.1 or WP_092954431.1

2. L-glutamate ferredoxin oxidoreductase (GLMS_syn), EC 1.4.7.1
   2-Oxoglutarate + L-Glutamine + 2 H+ + 2 Reduced ferredoxin => 2 L-Glutamate + 2 Oxidized ferredoxin  (cytosol)
   Genes: WP_092953250.1

3. GLYCL 2 (GLYCL_2), EC 2.1.2.10
   CO2 + 5,10-Methylenetetrahydrofolate + NADH + Ammonium => Glycine + NAD+ + 5,6,7,8-Tetrahydrofolate  (cytosol)
   Genes: WP_092951367.1

4. Carboxylic acid dissociation (H2CO3D)
   CO2 + H2O <=> Carbonic acid  (cytosol)
   Genes: WP_092951289.1 or WP_092951291.1

5. Nitric oxide dioxygenase (NODOx), EC 1.14.12.17
   NADH + 2 Nitric oxide + 2 O2 => H+ + NAD+ + 2 Nitrate  (cytosol)
   Genes: WP_092950797.1

6. Ferredoxin-nitrate reductase (NAR_syn), EC 1.7.7.2
   2 H+ + Nitrate + 2 Reduced ferredoxin => H2O + Nitrite + 2 Oxidized ferredoxin  (cytosol)
   Genes: WP_092951099.1

7. Nitric oxide dioxygenase (NODOy), EC 1.14.12.17
   NADPH + 2 Nitric oxide + 2 O2 => H+ + NADP+ + 2 Nitrate  (cytosol)
   Genes: WP_092950797.1

8. Nitric Oxide reductase (cytochrome b) periplasmic (NORZpp)
   Menaquinol 8 [cytosol] + 2 Nitric oxide [periplasm] => Menaquinone 8 [cytosol] + H2O [periplasm] + Nitrous oxide [periplasm]
   Genes: WP_092954455.1

9. Nitrite Reductase (Menaquinole-8, periplasm) (NTRIR4pp)
   3 Menaquinol 8 [cytosol] + 2 H+ [periplasm] + Nitrite [periplasm] => 3 Menaquinone 8 [cytosol] + 2 H2O [periplasm] + Ammonium [periplasm]

10. Ureidoglycolate hydrolase (UGLYCH), EC 3.5.3.19
   2 H+ + H2O + (-)-Ureidoglycolate => CO2 + Glyoxylate + 2 Ammonium  (cytosol)

Genes: WP_092953817.1, WP_092954431.1, WP_092953250.1, WP_092951367.1, WP_092951289.1, WP_092951291.1, WP_092951099.1, WP_092950797.1, WP_092954455.1